One subsystem of AGORA2 Achromobacter xylosoxidans ERR2221246, a genome-scale metabolic model of Achromobacter xylosoxidans ERR2221246, version 2.01: 19 reactions and 41 genes.

1. aspartate kinase, irreversible
   L-aspartate + ATP → 4-Phospho-L-aspartate + ADP  (cytosol)
   Genes: ERR2221246.contigs.RAST.CDS.840

2. aspartate-semialdehyde dehydrogenase, EC 1.2.1.11
   L-Aspartate 4-semialdehyde + NADP+ + phosphate ⇌ 4-Phospho-L-aspartate + H+ + NADPH  (cytosol)
   Genes: ERR2221246.contigs.RAST.CDS.1953

3. Choline sulfate sulfohydrolase, EC 3.1.6.6
   Choline sulfate + H2O → Choline + H+ + sulfate  (cytosol)
   Genes: ERR2221246.contigs.RAST.CDS.5125

4. choline dehydrogenase, EC 1.1.1.-, 1.1.1.1
   Choline + NAD+ → betaine aldehyde + H+ + NADH  (cytosol)
   Genes: ERR2221246.contigs.RAST.CDS.5111 or ERR2221246.contigs.RAST.CDS.6100 or ERR2221246.contigs.RAST.CDS.5127 or ERR2221246.contigs.RAST.CDS.4727

5. betaine-aldehyde dehydrogenase, EC 1.2.1.8
   betaine aldehyde + H2O + NAD+ → glycine betaine + 2 H+ + NADH  (cytosol)
   Genes: ERR2221246.contigs.RAST.CDS.3377

6. betaine-aldehyde dehydrogenase, EC 1.2.1.8
   betaine aldehyde + H2O + NADP+ → glycine betaine + 2 H+ + NADPH  (cytosol)
   Genes: ERR2221246.contigs.RAST.CDS.3377

7. homoserine dehydrogenase (NADH), EC 1.1.1.3
   L-homoserine + NAD+ ⇌ L-Aspartate 4-semialdehyde + H+ + NADH  (cytosol)
   Genes: ERR2221246.contigs.RAST.CDS.4540 or ERR2221246.contigs.RAST.CDS.3363

8. homoserine dehydrogenase (NADPH), EC 1.1.1.3
   L-homoserine + NADP+ ⇌ L-Aspartate 4-semialdehyde + H+ + NADPH  (cytosol)
   Genes: ERR2221246.contigs.RAST.CDS.3363 or ERR2221246.contigs.RAST.CDS.4540

9. homoserine kinase, EC 2.7.1.39
   ATP + L-homoserine → ADP + H+ + O-phosphonato-L-homoserine(2-)  (cytosol)
   Genes: ERR2221246.contigs.RAST.CDS.480

10. Threonine Synthase, EC 4.2.3.1
   H2O + O-phosphonato-L-homoserine(2-) → phosphate + L-threonine  (cytosol)
   Genes: ERR2221246.contigs.RAST.CDS.4541 or ERR2221246.contigs.RAST.CDS.4226 or ERR2221246.contigs.RAST.CDS.1717

11. Threonine Aldolase, EC 4.1.2.5
   L-threonine ⇌ Acetaldehyde + Glycine  (cytosol)
   Genes: ERR2221246.contigs.RAST.CDS.4248 or ERR2221246.contigs.RAST.CDS.1544 or ERR2221246.contigs.RAST.CDS.417

12. glycine-cleavage complex, EC 1.4.4.2
   Glycine + H+ + Lipoylprotein → S-Aminomethyldihydrolipoylprotein + CO2  (cytosol)
   Genes: ERR2221246.contigs.RAST.CDS.2857

13. glycine cleavage complex, EC 2.1.2.10
   S-Aminomethyldihydrolipoylprotein + 5,6,7,8-Tetrahydrofolate → Dihydrolipolprotein + 5,10-Methylenetetrahydrofolate + Ammonium  (cytosol)
   Genes: ERR2221246.contigs.RAST.CDS.2858 and ERR2221246.contigs.RAST.CDS.2859

14. glycine-cleavage complex, EC 1.8.1.4
   Dihydrolipolprotein + NAD+ → H+ + Lipoylprotein + NADH  (cytosol)
   Genes: ERR2221246.contigs.RAST.CDS.3845 or (ERR2221246.contigs.RAST.CDS.2857 and ERR2221246.contigs.RAST.CDS.2858) or (ERR2221246.contigs.RAST.CDS.2858 and unknown genes

15. Glycine Hydroxymethyltransferase, Reversible, EC 2.1.2.1
   L-serine + 5,6,7,8-Tetrahydrofolate ⇌ Glycine + H2O + 5,10-Methylenetetrahydrofolate  (cytosol)
   Genes: ERR2221246.contigs.RAST.CDS.2117

16. L-Threonine Deaminase, EC 4.3.1.19
   L-threonine → 2-Oxobutanoate + Ammonium  (cytosol)
   Genes: ERR2221246.contigs.RAST.CDS.4045 or (ERR2221246.contigs.RAST.CDS.3207 or ERR2221246.contigs.RAST.CDS.5864)

17. 3-Phospho-D-glycerateNAD+ 2-oxidoreductase, EC 1.1.1.95
   3-Phospho-D-glycerate + NAD+ ⇌ 3-phosphonatooxypyruvate(3-) + H+ + NADH  (cytosol)
   Genes: ERR2221246.contigs.RAST.CDS.4997 or ERR2221246.contigs.RAST.CDS.2655 or ERR2221246.contigs.RAST.CDS.1574 or ERR2221246.contigs.RAST.CDS.1349 or ERR2221246.contigs.RAST.CDS.5705 or ERR2221246.contigs.RAST.CDS.1486 or ERR2221246.contigs.RAST.CDS.430 or ERR2221246.contigs.RAST.CDS.2701 or ERR2221246.contigs.RAST.CDS.5451 or ERR2221246.contigs.RAST.CDS.5510 or ERR2221246.contigs.RAST.CDS.1979 or ERR2221246.contigs.RAST.CDS.1469

18. Phosphoserine Transaminase, EC 2.6.1.52
   3-phosphonatooxypyruvate(3-) + L-glutamate → 2-Oxoglutarate + O-Phospho-L-serine  (cytosol)
   Genes: ERR2221246.contigs.RAST.CDS.4370

19. Phosphoserine Phosphatase (L-Serine), EC 3.1.3.3
   H2O + O-Phospho-L-serine → phosphate + L-serine  (cytosol)
   Genes: ERR2221246.contigs.RAST.CDS.2412 or ERR2221246.contigs.RAST.CDS.4146 or ERR2221246.contigs.RAST.CDS.3858

Genes: ERR2221246.contigs.RAST.CDS.1953, ERR2221246.contigs.RAST.CDS.840, ERR2221246.contigs.RAST.CDS.3377, ERR2221246.contigs.RAST.CDS.5111, ERR2221246.contigs.RAST.CDS.6100, ERR2221246.contigs.RAST.CDS.5127, ERR2221246.contigs.RAST.CDS.4727, ERR2221246.contigs.RAST.CDS.5125, ERR2221246.contigs.RAST.CDS.2857, ERR2221246.contigs.RAST.CDS.2858, ERR2221246.contigs.RAST.CDS.2859, ERR2221246.contigs.RAST.CDS.3845, ERR2221246.contigs.RAST.CDS.2117, ERR2221246.contigs.RAST.CDS.4540, ERR2221246.contigs.RAST.CDS.3363, ERR2221246.contigs.RAST.CDS.480, ERR2221246.contigs.RAST.CDS.4997, ERR2221246.contigs.RAST.CDS.2655, ERR2221246.contigs.RAST.CDS.1574, ERR2221246.contigs.RAST.CDS.1349, ERR2221246.contigs.RAST.CDS.5705, ERR2221246.contigs.RAST.CDS.1486, ERR2221246.contigs.RAST.CDS.430, ERR2221246.contigs.RAST.CDS.2701, ERR2221246.contigs.RAST.CDS.5451, ERR2221246.contigs.RAST.CDS.5510, ERR2221246.contigs.RAST.CDS.1979, ERR2221246.contigs.RAST.CDS.1469, ERR2221246.contigs.RAST.CDS.4370, ERR2221246.contigs.RAST.CDS.2412, ERR2221246.contigs.RAST.CDS.4146, ERR2221246.contigs.RAST.CDS.3858, ERR2221246.contigs.RAST.CDS.4248, ERR2221246.contigs.RAST.CDS.1544, ERR2221246.contigs.RAST.CDS.417, ERR2221246.contigs.RAST.CDS.4045, ERR2221246.contigs.RAST.CDS.3207, ERR2221246.contigs.RAST.CDS.5864, ERR2221246.contigs.RAST.CDS.4541, ERR2221246.contigs.RAST.CDS.4226, ERR2221246.contigs.RAST.CDS.1717

Subsystem: Glycine, serine, alanine, and threonine metabolism